Organism: Homo sapiens
Modification: phosphorylation
Evidence: text mining, prediction, high-throughput screens or automatic expansion of pathway diagrams; not curated as such by hand; the effect may be indirect

Proteins and sites reported downstream:
- STAT3: Tyr705 [REACH; PMID 32858764]

Upstream protein: CCL3
Protein name: C-C motif chemokine 3